Pathway: Novobiocin biosynthesis - Aquirufa lenticrescens
KEGG pathway alen00401
Organism: Aquirufa lenticrescens (Prokaryotes > Bacteria > Bacteroidota > Aquirufa)
The steps and any description are KEGG's general ones. This genome's genes are matched to them by orthology.
Class: Metabolism > Biosynthesis of other secondary metabolites

[Reactions]
  L-Tyrosine <=> 3-(4-Hydroxyphenyl)pyruvate. L-Tyrosine + 2-Oxoglutarate <=> 3-(4-Hydroxyphenyl)pyruvate + L-Glutamate (R00734, EC 2.6.1.1, 2.6.1.9). Catalysed by aspartate aminotransferase: G9X62_01735; histidinol-phosphate aminotransferase: hisC (G9X62_10715).
